Pathway: Phenylalanine, tyrosine and tryptophan biosynthesis - Synechococcus sp. CB0101
KEGG pathway sync00400
Organism: Synechococcus sp. CB0101 (Prokaryotes > Bacteria > Cyanobacteriota > Synechococcus)
Genes are placed on KEGG's reference pathway by orthology. The organism may not use every step.
Class: Metabolism > Amino acid metabolism

Shikimate pathway, phosphoenolpyruvate + erythrose-4P => chorismate (module M00022, partly present):
1) Phosphoenolpyruvate + D-Erythrose 4-phosphate => 2-Dehydro-3-deoxy-D-arabino-heptonate 7-phosphate. Phosphoenolpyruvate + D-Erythrose 4-phosphate + H2O <=> 2-Dehydro-3-deoxy-D-arabino-heptonate 7-phosphate + Orthophosphate (R01826, EC 2.5.1.54). Catalysed by 3-deoxy-7-phosphoheptulonate synthase: CB0101_08060.
2) 2-Dehydro-3-deoxy-D-arabino-heptonate 7-phosphate => 3-Dehydroquinate. 2-Dehydro-3-deoxy-D-arabino-heptonate 7-phosphate <=> 3-Dehydroquinate + Orthophosphate (R03083, EC 4.2.3.4). Catalysed by 3-dehydroquinate synthase: CB0101_02220.
3) 3-Dehydroquinate <=> 3-Dehydroshikimate. 3-Dehydroquinate <=> 3-Dehydroshikimate + H2O (R03084, EC 4.2.1.10). Catalysed by 3-dehydroquinate dehydratase II: aroQ (CB0101_11225).
4) 3-Dehydroshikimate <=> Shikimate. Reaction R02413. No gene is listed for this step.
5) Shikimate => Shikimate 3-phosphate. ATP + Shikimate <=> ADP + Shikimate 3-phosphate (R02412, EC 2.7.1.71). Catalysed by shikimate kinase: CB0101_11035.
6) Shikimate 3-phosphate <=> 5-O-(1-Carboxyvinyl)-3-phosphoshikimate. Phosphoenolpyruvate + Shikimate 3-phosphate <=> Orthophosphate + 5-O-(1-Carboxyvinyl)-3-phosphoshikimate (R03460, EC 2.5.1.19). Catalysed by 3-phosphoshikimate 1-carboxyvinyltransferase: aroA (CB0101_03665).
7) 5-O-(1-Carboxyvinyl)-3-phosphoshikimate => Chorismate. 5-O-(1-Carboxyvinyl)-3-phosphoshikimate <=> Chorismate + Orthophosphate (R01714, EC 4.2.3.5). Catalysed by chorismate synthase: aroC (CB0101_10090).

Tryptophan biosynthesis, chorismate => tryptophan (module M00023, partly present):
1) Chorismate => Anthranilate. Chorismate + Ammonia <=> Anthranilate + Pyruvate + H2O (R00985, EC 4.1.3.27). Catalysed by anthranilate synthase component I: CB0101_10530. Alternatively: Chorismate + L-Glutamine <=> Anthranilate + Pyruvate + L-Glutamate (R00986, EC 4.1.3.27). Catalysed by anthranilate synthase component I: CB0101_10530.
2) Anthranilate <=> N-(5-Phospho-D-ribosyl)anthranilate. N-(5-Phospho-D-ribosyl)anthranilate + Diphosphate <=> Anthranilate + 5-Phospho-alpha-D-ribose 1-diphosphate (R01073, EC 2.4.2.18). Catalysed by anthranilate phosphoribosyltransferase: trpD (CB0101_03555).
3) N-(5-Phospho-D-ribosyl)anthranilate <=> 1-(2-Carboxyphenylamino)-1-deoxy-D-ribulose 5-phosphate (R03509, EC 5.3.1.24). Catalysed by phosphoribosylanthranilate isomerase: CB0101_04580.
4) 1-(2-Carboxyphenylamino)-1-deoxy-D-ribulose 5-phosphate <=> Indoleglycerol phosphate. 1-(2-Carboxyphenylamino)-1-deoxy-D-ribulose 5-phosphate <=> Indoleglycerol phosphate + CO2 + H2O (R03508, EC 4.1.1.48). Catalysed by indole-3-glycerol phosphate synthase: trpC (CB0101_13585).
5) Indoleglycerol phosphate <=> L-Tryptophan. L-Serine + Indoleglycerol phosphate <=> L-Tryptophan + D-Glyceraldehyde 3-phosphate + H2O (R02722, EC 4.2.1.20). Catalysed by tryptophan synthase alpha chain: CB0101_00075; tryptophan synthase beta chain: trpB (CB0101_14800).

Phenylalanine biosynthesis, chorismate => phenylpyruvate => phenylalanine (module M00024, partly present):
1) Chorismate <=> Prephenate (R01715, EC 5.4.99.5). Catalysed by chorismate mutase: aroH (CB0101_13445).
2) Prephenate => Phenylpyruvate. Prephenate <=> Phenylpyruvate + H2O + CO2 (R01373, EC 4.2.1.51). Catalysed by prephenate dehydratase: pheA (CB0101_10160).
3) Phenylpyruvate <=> L-Phenylalanine. L-Phenylalanine + 2-Oxoglutarate <=> Phenylpyruvate + L-Glutamate (R00694, EC 2.6.1.1, 2.6.1.9). Catalysed by aspartate aminotransferase: CB0101_01580; histidinol-phosphate aminotransferase: CB0101_14985.

Further reactions:
* 3-(4-Hydroxyphenyl)pyruvate <=> L-Tyrosine. L-Tyrosine + 2-Oxoglutarate <=> 3-(4-Hydroxyphenyl)pyruvate + L-Glutamate (R00734, EC 2.6.1.1, 2.6.1.9). Catalysed by aspartate aminotransferase: CB0101_01580; histidinol-phosphate aminotransferase: CB0101_14985.
* L-Arogenate => L-Tyrosine. L-Arogenate + NADP+ <=> L-Tyrosine + CO2 + NADPH + H+ (R00733, EC 1.3.1.78). Catalysed by arogenate dehydrogenase (NADP+): CB0101_10610.
* L-Arogenate => L-Phenylalanine. L-Arogenate <=> L-Phenylalanine + H2O + CO2 (R00691, EC 4.2.1.51). Catalysed by prephenate dehydratase: pheA.
* Indoleglycerol phosphate <=> Indole. Indoleglycerol phosphate <=> Indole + D-Glyceraldehyde 3-phosphate (R02340, EC 4.2.1.20). Catalysed by tryptophan synthase alpha chain: CB0101_00075; tryptophan synthase beta chain: trpB.
* Indole => L-Tryptophan. L-Serine + Indole <=> L-Tryptophan + H2O (R00674, EC 4.2.1.20). Catalysed by tryptophan synthase alpha chain: CB0101_00075; tryptophan synthase beta chain: trpB.

Compounds on the reference map, across all species:
Phosphoenolpyruvate; L-Tryptophan; L-Phenylalanine; L-Tyrosine; Anthranilate; 5-Phospho-alpha-D-ribose 1-diphosphate; Phenylpyruvate; 3,4-Dihydroxybenzoate; Chorismate; Prephenate; D-Erythrose 4-phosphate; Quinate; D-Fructose 1,6-bisphosphate; L-Aspartate 4-semialdehyde; Indole; Shikimate; 3-Hydroxybenzoate; L-Arogenate; 3-Dehydroquinate; D-Fructose 1-phosphate; 3-(4-Hydroxyphenyl)pyruvate; 5-O-(1-Carboxyvinyl)-3-phosphoshikimate; 1-(2-Carboxyphenylamino)-1-deoxy-D-ribulose 5-phosphate; 3-Dehydroshikimate; Shikimate 3-phosphate; Indoleglycerol phosphate; N-(5-Phospho-D-ribosyl)anthranilate; 2-Dehydro-3-deoxy-D-arabino-heptonate 7-phosphate; 6-Deoxy-5-ketofructose 1-phosphate; 2-Amino-3,7-dideoxy-D-threo-hept-6-ulosonic acid; L-Homophenylalanine; 2-Oxo-4-phenylbutyric acid; 2-Benzylmalic acid; 3-Benzylmalic acid; (4R,5R)-4,5-Dihydroxycyclohexa-1(6),2-diene-1-carboxylate

Related pathways:
* Glycolysis / Gluconeogenesis; Pentose phosphate pathway; Ubiquinone and other terpenoid-quinone biosynthesis; Tyrosine metabolism; Phenylalanine metabolism; Tryptophan metabolism; Carbon fixation by Calvin cycle; Folate biosynthesis
